# Purine metabolism - Gleimia hominis
KEGG pathway ghm00230
Organism: Gleimia hominis (Prokaryotes > Bacteria > Actinomycetota > Gleimia)
The steps and any description are KEGG's general ones. This genome's genes are matched to them by orthology.
Class: Metabolism > Nucleotide metabolism

## Guanine ribonucleotide biosynthesis, IMP => GDP,GTP (module M00050, complete in this genome)
Step 1: IMP => Xanthosine 5'-phosphate. IMP + NAD+ + H2O <=> Xanthosine 5'-phosphate + NADH + H+ (R01130, EC 1.1.1.205). Catalysed by IMP dehydrogenase: guaB (CJ187_000770), CJ187_000780.
Step 2: Xanthosine 5'-phosphate => GMP. ATP + Xanthosine 5'-phosphate + Ammonia <=> AMP + Diphosphate + GMP (R01230, EC 6.3.5.2). Catalysed by GMP synthase (glutamine-hydrolysing): guaA (CJ187_000980). Alternatively: ATP + Xanthosine 5'-phosphate + L-Glutamine + H2O <=> AMP + Diphosphate + GMP + L-Glutamate (R01231, EC 6.3.5.2). Catalysed by GMP synthase (glutamine-hydrolysing): guaA.
Step 3: GMP <=> GDP. ATP + GMP <=> ADP + GDP (R00332, EC 2.7.4.8). Catalysed by guanylate kinase: gmk (CJ187_003290).
Step 4: GDP <=> GTP. ATP + GDP <=> ADP + GTP (R00330, EC 2.7.4.6). Catalysed by nucleoside-diphosphate kinase: ndk (CJ187_004635).

## Adenine ribonucleotide biosynthesis, IMP => ADP,ATP (module M00049, complete in this genome)
Step 1: IMP => N6-(1,2-Dicarboxyethyl)-AMP. GTP + IMP + L-Aspartate <=> GDP + Orthophosphate + N6-(1,2-Dicarboxyethyl)-AMP (R01135, EC 6.3.4.4). Catalysed by adenylosuccinate synthase: CJ187_009080.
Step 2: N6-(1,2-Dicarboxyethyl)-AMP => AMP. N6-(1,2-Dicarboxyethyl)-AMP <=> Fumarate + AMP (R01083, EC 4.3.2.2). Catalysed by adenylosuccinate lyase: purB (CJ187_006995).
Step 3: AMP <=> ADP. ATP + AMP <=> 2 ADP (R00127, EC 2.7.4.3). Catalysed by adenylate kinase: CJ187_000600.
Step 4: ADP <=> ATP. ATP + NDP <=> ADP + Nucleoside triphosphate (R00331, EC 2.7.4.6). Catalysed by nucleoside-diphosphate kinase: ndk.

## Deoxyribonucleotide biosynthesis, ADP/GDP/CDP/UDP => dATP/dGTP/dCTP/dUTP (module M00053, complete in this genome)
Step 1: ADP => dADP. dADP + Thioredoxin disulfide + H2O <=> Thioredoxin + ADP (R02017, EC 1.17.4.1). Catalysed by ribonucleoside-diphosphate reductase alpha chain: nrdE (CJ187_007925); ribonucleoside-diphosphate reductase beta chain: nrdF (CJ187_008335), nrdF (CJ187_008640).
Step 2: dADP <=> dATP. ATP + dADP <=> ADP + dATP (R01137, EC 2.7.4.6). Catalysed by nucleoside-diphosphate kinase: ndk.
Step 3: New starting compound: GDP => dGDP. dGDP + Thioredoxin disulfide + H2O <=> GDP + Thioredoxin (R02019, EC 1.17.4.1). Catalysed by ribonucleoside-diphosphate reductase alpha chain: nrdE; ribonucleoside-diphosphate reductase beta chain: nrdF.
Step 4: dGDP <=> dGTP. ATP + dGDP <=> ADP + dGTP (R01857, EC 2.7.4.6). Catalysed by nucleoside-diphosphate kinase: ndk.
Step 5: New starting compound: CDP => dCDP. dCDP + Thioredoxin disulfide + H2O <=> Thioredoxin + CDP (R02024, EC 1.17.4.1). Catalysed by ribonucleoside-diphosphate reductase alpha chain: nrdE; ribonucleoside-diphosphate reductase beta chain: nrdF.
Step 6: dCDP => dCTP. ATP + dCDP <=> ADP + dCTP (R02326, EC 2.7.4.6). Catalysed by nucleoside-diphosphate kinase: ndk.
Step 7: New starting compound: UDP => dUDP. dUDP + Thioredoxin disulfide + H2O <=> Thioredoxin + UDP (R02018, EC 1.17.4.1). Catalysed by ribonucleoside-diphosphate reductase alpha chain: nrdE; ribonucleoside-diphosphate reductase beta chain: nrdF.
Step 8: dUDP => dUTP. ATP + dUDP <=> ADP + dUTP (R02331, EC 2.7.4.6). Catalysed by nucleoside-diphosphate kinase: ndk.

## Adenine ribonucleotide degradation, AMP => Urate (module M00958, partly present)
Step 1: AMP => IMP. Reaction R00181. No gene is listed for this step.
Step 2: IMP => Inosine. IMP + H2O <=> Inosine + Orthophosphate (R01126, EC 3.1.3.5). Catalysed by 5'-nucleotidase: CJ187_004340; 5'-nucleotidase: CJ187_009255.
Step 3: From the substrate of step 1: AMP => Adenosine. AMP + H2O <=> Adenosine + Orthophosphate (R00183, EC 3.1.3.5). Catalysed by 5'-nucleotidase: CJ187_004340; 5'-nucleotidase: CJ187_009255.
Step 4: Adenosine => Inosine. Adenosine + H2O <=> Inosine + Ammonia (R01560, EC 3.5.4.4). Catalysed by adenosine deaminase: CJ187_000405; purine-nucleoside/S-methyl-5'-thioadenosine phosphorylase / adenosine deaminase: CJ187_004115.
Step 5: Inosine <=> Hypoxanthine. Inosine + Orthophosphate <=> Hypoxanthine + alpha-D-Ribose 1-phosphate (R01863, EC 2.4.2.1). Catalysed by purine-nucleoside phosphorylase: CJ187_001125; purine-nucleoside phosphorylase: deoD (CJ187_003770); purine-nucleoside/S-methyl-5'-thioadenosine phosphorylase / adenosine deaminase: CJ187_004115.
Step 6: Hypoxanthine => Xanthine. Reaction R01768 or R01769. No gene is listed for this step.
Step 7: Xanthine => Urate. Reaction R02103 or R02107. No gene is listed for this step.

## Guanine ribonucleotide degradation, GMP => Urate (module M00959, partly present)
Step 1: GMP => Guanosine. GMP + H2O <=> Guanosine + Orthophosphate (R01227, EC 3.1.3.5). Catalysed by 5'-nucleotidase: CJ187_004340; 5'-nucleotidase: CJ187_009255.
Step 2: Guanosine <=> Guanine. Guanosine + Orthophosphate <=> Guanine + alpha-D-Ribose 1-phosphate (R02147, EC 2.4.2.1). Catalysed by purine-nucleoside phosphorylase: CJ187_001125; purine-nucleoside phosphorylase: deoD; purine-nucleoside/S-methyl-5'-thioadenosine phosphorylase / adenosine deaminase: CJ187_004115.
Step 3: Guanine => Xanthine. Reaction R01676. No gene is listed for this step.
Step 4: Xanthine => Urate. Reaction R02103 or R02107. No gene is listed for this step.

## Further reactions
- 1-(5'-Phosphoribosyl)-5-amino-4-(N-succinocarboxamide)-imidazole <=> 1-(5'-Phosphoribosyl)-5-amino-4-imidazolecarboxamide. 1-(5'-Phosphoribosyl)-5-amino-4-(N-succinocarboxamide)-imidazole <=> Fumarate + 1-(5'-Phosphoribosyl)-5-amino-4-imidazolecarboxamide (R04559, EC 4.3.2.2). Catalysed by adenylosuccinate lyase: purB.
- D-Ribose 5-phosphate => 5-Phospho-alpha-D-ribose 1-diphosphate. ATP + D-Ribose 5-phosphate <=> AMP + 5-Phospho-alpha-D-ribose 1-diphosphate (R01049, EC 2.7.6.1). Catalysed by ribose-phosphate pyrophosphokinase: CJ187_001065.
- 1-(5'-Phosphoribosyl)-5-amino-4-imidazolecarboxamide <=> 5-Amino-4-imidazolecarboxyamide. 1-(5'-Phosphoribosyl)-5-amino-4-imidazolecarboxamide + Diphosphate <=> 5-Amino-4-imidazolecarboxyamide + 5-Phospho-alpha-D-ribose 1-diphosphate (R04378, EC 2.4.2.7). Catalysed by adenine phosphoribosyltransferase: CJ187_003425.
- Adenine => Hypoxanthine. Adenine + H2O <=> Hypoxanthine + Ammonia (R01244, EC 3.5.4.2). Catalysed by adenine deaminase: CJ187_001270; adenine deaminase: add (CJ187_001265).
- Hypoxanthine => IMP. IMP + Diphosphate <=> Hypoxanthine + 5-Phospho-alpha-D-ribose 1-diphosphate (R01132, EC 2.4.2.8). Catalysed by hypoxanthine phosphoribosyltransferase: hpt (CJ187_000015).
- Adenine <=> Deoxyadenosine. Deoxyadenosine + Orthophosphate <=> Adenine + 2-Deoxy-D-ribose 1-phosphate (R02557, EC 2.4.2.1). Catalysed by purine-nucleoside phosphorylase: CJ187_001125; purine-nucleoside phosphorylase: deoD.
- dAMP <=> dADP. ATP + dAMP <=> ADP + dADP (R01547, EC 2.7.4.3). Catalysed by adenylate kinase: CJ187_000600.
- dAMP <=> Deoxyadenosine. dAMP + H2O <=> Deoxyadenosine + Orthophosphate (R02088, EC 3.1.3.5). Catalysed by 5'-nucleotidase: CJ187_004340; 5'-nucleotidase: CJ187_009255.
- Deoxyadenosine => Deoxyinosine. Deoxyadenosine + H2O <=> Deoxyinosine + Ammonia (R02556, EC 3.5.4.4). Catalysed by adenosine deaminase: CJ187_000405.
- Deoxyinosine <=> Hypoxanthine. Deoxyinosine + Orthophosphate <=> Hypoxanthine + 2-Deoxy-D-ribose 1-phosphate (R02748, EC 2.4.2.1). Catalysed by purine-nucleoside phosphorylase: CJ187_001125; purine-nucleoside phosphorylase: deoD.
- AMP <=> Adenine. AMP + Diphosphate <=> Adenine + 5-Phospho-alpha-D-ribose 1-diphosphate (R00190, EC 2.4.2.7). Catalysed by adenine phosphoribosyltransferase: CJ187_003425.
- Adenosine <=> Adenine. Adenosine + Orthophosphate <=> Adenine + alpha-D-Ribose 1-phosphate (R01561, EC 2.4.2.1). Catalysed by purine-nucleoside phosphorylase: CJ187_001125; purine-nucleoside phosphorylase: deoD; purine-nucleoside/S-methyl-5'-thioadenosine phosphorylase / adenosine deaminase: CJ187_004115.
- Xanthine => Xanthosine 5'-phosphate. Xanthosine 5'-phosphate + Diphosphate <=> Xanthine + 5-Phospho-alpha-D-ribose 1-diphosphate (R02142, EC 2.4.2.8). Catalysed by hypoxanthine phosphoribosyltransferase: hpt.
- Xanthosine 5'-phosphate => Xanthosine. Xanthosine 5'-phosphate + H2O <=> Xanthosine + Orthophosphate (R02719, EC 3.1.3.5). Catalysed by 5'-nucleotidase: CJ187_004340; 5'-nucleotidase: CJ187_009255.
- Xanthosine <=> Xanthine. Xanthosine + Orthophosphate <=> Xanthine + alpha-D-Ribose 1-phosphate (R02297, EC 2.4.2.1). Catalysed by purine-nucleoside phosphorylase: CJ187_001125; purine-nucleoside phosphorylase: deoD.
- Carbamoyl phosphate => HCO3- + Ammonia. ATP + Ammonia + HCO3- <=> ADP + Carbamoyl phosphate + H2O (R00150, EC 2.7.2.2). Catalysed by carbamate kinase: arcC (CJ187_007670).
- ADP => P1,P4-Bis(5'-adenosyl)tetraphosphate. ADP + ATP <=> Orthophosphate + P1,P4-Bis(5'-adenosyl)tetraphosphate (R00126, EC 2.7.7.53). Catalysed by ATP adenylyltransferase: CJ187_003490.
- ATP => 3',5'-Cyclic AMP. ATP <=> 3',5'-Cyclic AMP + Diphosphate (R00089, EC 4.6.1.1). Catalysed by adenylate cyclase: CJ187_001450.
- 3',5'-Cyclic AMP => AMP. 3',5'-Cyclic AMP + H2O <=> AMP (R00191, EC 3.1.4.53). Catalysed by 3',5'-cyclic-AMP phosphodiesterase: CJ187_003050.
- ATP => dATP. ATP + Formate <=> dATP + CO2 + H2O (R11634, EC 1.1.98.6). Catalysed by ribonucleoside-triphosphate reductase (formate): nrdD (CJ187_004985).
- GMP => IMP. IMP + Ammonia + NADP+ <=> GMP + NADPH + H+ (R01134, EC 1.7.1.7). Catalysed by GMP reductase: CJ187_007150.
- Guanine => GMP. GMP + Diphosphate <=> Guanine + 5-Phospho-alpha-D-ribose 1-diphosphate (R01229, EC 2.4.2.8). Catalysed by hypoxanthine phosphoribosyltransferase: hpt.
- dGTP => dGMP. dGTP + H2O <=> dGMP + Diphosphate (R01855, EC 3.6.1.-). Catalysed by XTP/dITP diphosphohydrolase: CJ187_005035.
- dGMP <=> Deoxyguanosine. dGMP + H2O <=> Deoxyguanosine + Orthophosphate (R01968, EC 3.1.3.5). Catalysed by 5'-nucleotidase: CJ187_004340; 5'-nucleotidase: CJ187_009255.
- dGMP <=> dGDP. ATP + dGMP <=> ADP + dGDP (R02090, EC 2.7.4.8). Catalysed by guanylate kinase: gmk.
- N6-Succino-2-amino-2'-deoxyadenylate => dZMP. N6-Succino-2-amino-2'-deoxyadenylate <=> dZMP + Fumarate (R12851, EC 4.3.2.2). Catalysed by adenylosuccinate lyase: purB.
- dZMP => dZDP. dZMP + ATP <=> dZDP + ADP (R12852, EC 2.7.4.8). Catalysed by guanylate kinase: gmk.
- dZDP => dZTP. dZDP + ATP <=> dZTP + ADP (R12853, EC 2.7.4.6). Catalysed by nucleoside-diphosphate kinase: ndk.
- Deoxyguanosine <=> Guanine. Deoxyguanosine + Orthophosphate <=> Guanine + 2-Deoxy-D-ribose 1-phosphate (R01969, EC 2.4.2.1). Catalysed by purine-nucleoside phosphorylase: CJ187_001125; purine-nucleoside phosphorylase: deoD.
- dGTP => Deoxyguanosine. dGTP + H2O <=> Deoxyguanosine + Triphosphate (R01856, EC 3.1.5.1). Catalysed by dGTPase: CJ187_002330.
- GTP => Guanosine 3'-diphosphate 5'-triphosphate. ATP + GTP <=> AMP + Guanosine 3'-diphosphate 5'-triphosphate (R00429, EC 2.7.6.5). Catalysed by GTP diphosphokinase / guanosine-3',5'-bis(diphosphate) 3'-diphosphatase: CJ187_003420.
- Guanosine 3'-diphosphate 5'-triphosphate <=> Guanosine 3',5'-bis(diphosphate). Guanosine 3'-diphosphate 5'-triphosphate + H2O <=> Guanosine 3',5'-bis(diphosphate) + Orthophosphate (R03409, EC 3.6.1.11, 3.6.1.40). Catalysed by exopolyphosphatase / guanosine-5'-triphosphate,3'-diphosphate pyrophosphatase: CJ187_005215.
- Guanosine 3',5'-bis(diphosphate) <=> GDP. Guanosine 3',5'-bis(diphosphate) + H2O <=> GDP + Diphosphate (R00336, EC 3.1.7.2). Catalysed by GTP diphosphokinase / guanosine-3',5'-bis(diphosphate) 3'-diphosphatase: CJ187_003420.
- GTP => 3',5'-Cyclic GMP. GTP <=> 3',5'-Cyclic GMP + Diphosphate (R00434, EC 4.6.1.1). Catalysed by adenylate cyclase: CJ187_001450.
- GTP => dGTP. GTP + Formate <=> dGTP + CO2 + H2O (R11633, EC 1.1.98.6). Catalysed by ribonucleoside-triphosphate reductase (formate): nrdD.
- IDP <=> ITP. ATP + IDP <=> ADP + ITP (R00722, EC 2.7.4.6). Catalysed by nucleoside-diphosphate kinase: ndk.
- ITP => IMP. ITP + H2O <=> IMP + Diphosphate (R00720, EC 3.6.1.66). Catalysed by XTP/dITP diphosphohydrolase: CJ187_005035.
- alpha-D-Ribose 1-phosphate <=> D-Ribose 5-phosphate (R01057, EC 5.4.2.2). Catalysed by phosphoglucomutase: pgm (CJ187_008465).
- XTP => Xanthosine 5'-phosphate. XTP + H2O <=> Xanthosine 5'-phosphate + Diphosphate (R02720, EC 3.6.1.66). Catalysed by XTP/dITP diphosphohydrolase: CJ187_005035.
- dIDP <=> dITP. ATP + dIDP <=> ADP + dITP (R03530, EC 2.7.4.6). Catalysed by nucleoside-diphosphate kinase: ndk.
- dITP => 2'-Deoxyinosine 5'-phosphate. dITP + H2O <=> 2'-Deoxyinosine 5'-phosphate + Diphosphate (R03531, EC 3.6.1.66). Catalysed by XTP/dITP diphosphohydrolase: CJ187_005035.
- Adenylyl sulfate => P1,P4-Bis(5'-adenosyl)tetraphosphate. Adenylyl sulfate + ATP <=> Sulfate + P1,P4-Bis(5'-adenosyl)tetraphosphate (R01618, EC 2.7.7.53). Catalysed by ATP adenylyltransferase: CJ187_003490.

## Modules complete in this genome
- Adenine ribonucleotide biosynthesis, IMP => ADP,ATP (M00049)
- Guanine ribonucleotide biosynthesis, IMP => GDP,GTP (M00050)
- Deoxyribonucleotide biosynthesis, ADP/GDP/CDP/UDP => dATP/dGTP/dCTP/dUTP (M00053)
- PRPP biosynthesis, ribose-5P => PRPP (M00005)
